Arginine biosynthesis in Terriglobus roseus DSM 18391

Genome GCF_000265425.1 (Acidobacteriota); 12 of 12 orthologous groups present.

- ArgA, N-acetylglutamate synthase (COG1246; EC 2.3.1.1): TERRO_RS01190 (WP_014784160.1, 165 aa), TERRO_RS08400 (WP_014785577.1, 183 aa), TERRO_RS13515 (WP_014786252.1, 162 aa)
- ArgJ, Glutamate N-acetyltransferase (ornithine transacetylase) (COG1364; EC 2.3.1.1;EC 2.3.1.35): TERRO_RS07210 (WP_014785339.1, 407 aa)
- ArgB, N-acetylglutamate kinase (COG0548; EC 2.7.2.8): TERRO_RS08425 (WP_014785582.1, 260 aa)
- ArgC, N-acetyl-gamma-glutamylphosphate reductase (COG0002; EC 1.2.1.38): TERRO_RS08430 (WP_014785583.1, 370 aa)
- ArgD, Acetylornithine aminotransferase (COG0160; EC 2.6.1.11): TERRO_RS21350 (WP_014787798.1, 448 aa)
- ArgD, Acetylornithine aminotransferase (COG4992; EC 2.6.1.11;EC 2.6.1.17): TERRO_RS08420 (WP_041593158.1, 416 aa)
- ArgE, Acetylornithine deacetylase (COG0624; EC 3.5.1.16): TERRO_RS00170 (WP_014783957.1, 390 aa), TERRO_RS04205 (WP_014784757.1, 418 aa), TERRO_RS04215 (WP_014784759.1, 407 aa), TERRO_RS07540 (WP_014785405.1, 425 aa), TERRO_RS09690 (WP_041592543.1, 342 aa), TERRO_RS10845 (WP_014786039.1, 455 aa), TERRO_RS21370 (WP_014787802.1, 416 aa)
- CarA, Carbamoylphosphate synthase small subunit (COG0505; EC 6.3.5.5): TERRO_RS09800 (WP_014785843.1, 379 aa)
- CarB, Carbamoylphosphate synthase large subunit (COG0458; EC 6.3.5.5): TERRO_RS09795 (WP_014785842.1, 1095 aa)
- ArgF, Ornithine carbamoyltransferase (COG0078; EC 2.1.3.3): TERRO_RS08415 (WP_014785580.1, 364 aa)
- ArgG, Argininosuccinate synthase (COG0137; EC 6.3.4.5): TERRO_RS08410 (WP_014785579.1, 443 aa)
- ArgH, Argininosuccinate lyase (COG0165; EC 4.3.2.1): TERRO_RS08405 (WP_014785578.1, 472 aa), TERRO_RS20405 (WP_245536157.1, 500 aa)
